MapMan bin: RNA processing > organelle machinery > RNA modification > C-to-U RNA editing > PPR-type RNA editing factor activities > RNA editing factor (YS1)
Species: Arabidopsis thaliana
Database: MapMan bin assignment (PLAZA 5.0)
Identifier: 16.11.3.3.4.40
Parent bin: RNA processing > organelle machinery > RNA modification > C-to-U RNA editing > PPR-type RNA editing factor activities

Genes assigned to this bin (1):
- AT3G22690 (LOW protein: PPR containing-like protein)
